Monobactam biosynthesis - Natronosporangium hydrolyticum
KEGG pathway nhy00261
Organism: Natronosporangium hydrolyticum (Prokaryotes > Bacteria > Actinomycetota > Natronosporangium)
Derived from the reference map by orthology, which does not show that the pathway is active here.
Only part of this genome's gene assignments is listed here.
Class: Metabolism > Biosynthesis of other secondary metabolites

[Reactions]
L-4-Hydroxyphenylglycine + L-Arginine + L-Serine => Nocardicin G. 5 ATP + 3 L-4-Hydroxyphenylglycine + L-Arginine + L-Serine + H2O <=> 5 AMP + 5 Diphosphate + Nocardicin G + L-4-Hydroxyphenylglycyl-L-arginine (R10880). Catalysed by MbtH protein: JQS43_08585.
L-Aspartate => 4-Phospho-L-aspartate. ATP + L-Aspartate <=> ADP + 4-Phospho-L-aspartate (R00480, EC 2.7.2.4). Catalysed by aspartate kinase: JQS43_01005.
Sulfate => Adenylyl sulfate. ATP + Sulfate <=> Diphosphate + Adenylyl sulfate (R00529, EC 2.7.7.4). Catalysed by sulfate adenylyltransferase subunit 1: JQS43_03595; sulfate adenylyltransferase subunit 2: cysD (JQS43_03590); sulfate adenylyltransferase: cysC (JQS43_02690).
Pyruvate + L-Aspartate 4-semialdehyde => (2S,4S)-4-Hydroxy-2,3,4,5-tetrahydrodipicolinate. L-Aspartate 4-semialdehyde + Pyruvate <=> (2S,4S)-4-Hydroxy-2,3,4,5-tetrahydrodipicolinate + H2O (R10147, EC 4.3.3.7). Catalysed by 4-hydroxy-tetrahydrodipicolinate synthase: dapA (JQS43_17890), JQS43_20830.
(2S,4S)-4-Hydroxy-2,3,4,5-tetrahydrodipicolinate => 2,3,4,5-Tetrahydrodipicolinate. 2,3,4,5-Tetrahydrodipicolinate + NAD+ + H2O <=> (2S,4S)-4-Hydroxy-2,3,4,5-tetrahydrodipicolinate + NADH + H+ (R04198, EC 1.17.1.8). Catalysed by 4-hydroxy-tetrahydrodipicolinate reductase: JQS43_17925.
(2S,4S)-4-Hydroxy-2,3,4,5-tetrahydrodipicolinate => 2,3,4,5-Tetrahydrodipicolinate. 2,3,4,5-Tetrahydrodipicolinate + NADP+ + H2O <=> (2S,4S)-4-Hydroxy-2,3,4,5-tetrahydrodipicolinate + NADPH + H+ (R04199, EC 1.17.1.8). Catalysed by 4-hydroxy-tetrahydrodipicolinate reductase: JQS43_17925.
(S)-4-Hydroxymandelate => 4-Hydroxyphenylglyoxylate. (S)-4-Hydroxymandelate + Oxygen <=> 4-Hydroxyphenylglyoxylate + Hydrogen peroxide (R06633, EC 1.1.3.46). Catalysed by 4-hydroxymandelate oxidase: JQS43_15560.

[Other genes on the map]
JQS43_01010: aspartate-semialdehyde dehydrogenase [K00133; EC 1.2.1.11]
